Biotin biosynthesis in Kibdelosporangium aridum

Class: Cofactor biosynthesis. Proteins placed by automatic annotation (unreviewed entries).

Sub-pathway: 7,8-diaminononanoate from 8-amino-7-oxononanoate (SAM route)
Step 1 of 1: adenosylmethionine--8-amino-7-oxononanoate transaminase (EC 2.6.1.62). Genes: bioA (SAMN05661093_04634, A0A1Y5XPT0)
  (8S)-8-amino-7-oxononanoate + S-adenosyl-L-methionine = S-adenosyl-4-methylsulfanyl-2-oxobutanoate + (7R,8S)-7,8-diammoniononanoate [RHEA:16861]

Sub-pathway: biotin from 7,8-diaminononanoate
Step 1 of 2: dethiobiotin synthase (EC 6.3.3.3). Genes: bioD (SAMN05661093_04629, A0A1W2EL04)
  (7R,8S)-7,8-diammoniononanoate + CO2 + ATP = (4R,5S)-dethiobiotin + ADP + phosphate + 3 H(+) [RHEA:15805]
Step 2 of 2: biotin synthase (EC 2.8.1.6). Genes: bioB (SAMN05661093_04628, A0A1Y5XPS2)
  (4R,5S)-dethiobiotin + (sulfur carrier)-SH + 2 reduced [2Fe-2S]-[ferredoxin] + 2 S-adenosyl-L-methionine = (sulfur carrier)-H + biotin + 2 5'-deoxyadenosine + 2 L-methionine + 2 oxidized [2Fe-2S]-[ferredoxin] [RHEA:22060]
